# Propanoate metabolism - Kitasatospora purpeofusca
KEGG pathway kpur00640
Organism: Kitasatospora purpeofusca (Prokaryotes > Bacteria > Actinomycetota > Kitasatospora)
The steps and any description are KEGG's general ones. This genome's genes are matched to them by orthology.
Only part of this genome's gene assignments is listed here.
Class: Metabolism > Carbohydrate metabolism

## Reactions
(Z)-But-2-ene-1,2,3-tricarboxylate <=> (2S,3R)-3-Hydroxybutane-1,2,3-tricarboxylate. (2S,3R)-3-Hydroxybutane-1,2,3-tricarboxylate <=> (Z)-But-2-ene-1,2,3-tricarboxylate + H2O (R04425, EC 4.2.1.99). Catalysed by aconitate hydratase A / 2-methylisocitrate dehydratase: acnA (ACFCLZ_13540).
Propanoyl-CoA <=> Propionyladenylate. Propionyladenylate + CoA <=> AMP + Propanoyl-CoA (R00926, EC 6.2.1.1). Catalysed by acetyl-CoA synthetase: acs (ACFCLZ_17765).
Propionyladenylate <=> Propanoate. ATP + Propanoate <=> Diphosphate + Propionyladenylate (R01354, EC 6.2.1.1). Catalysed by acetyl-CoA synthetase: acs.
Propanoyl phosphate <=> Propanoyl-CoA. Propanoyl-CoA + Orthophosphate <=> Propanoyl phosphate + CoA (R00921, EC 2.3.1.8). Catalysed by phosphate acetyltransferase: pta (ACFCLZ_14780).
2-Oxobutanoate <=> Propanoyl-CoA. 2-Oxobutanoate + CoA <=> Propanoyl-CoA + Formate (R06987, EC 2.3.1.54). Catalysed by formate C-acetyltransferase: pflB (ACFCLZ_37225).
Thiamin diphosphate + 2-Oxobutanoate => 2-(alpha-Hydroxypropyl)thiamine diphosphate. 2-Oxobutanoate + Thiamin diphosphate <=> 2-(alpha-Hydroxypropyl)thiamine diphosphate + CO2 (R10996, EC 1.2.4.4). Catalysed by 2-oxoisovalerate dehydrogenase E1 component subunit alpha: pdhA (ACFCLZ_19120), pdhA (ACFCLZ_19625); 2-oxoisovalerate dehydrogenase E1 component subunit beta: ACFCLZ_19115.
2-(alpha-Hydroxypropyl)thiamine diphosphate + Enzyme N6-(lipoyl)lysine <=> Enzyme N6-(S-propyldihydrolipoyl)lysine + Thiamin diphosphate (R10997, EC 1.2.4.4). Catalysed by 2-oxoisovalerate dehydrogenase E1 component subunit alpha: pdhA; 2-oxoisovalerate dehydrogenase E1 component subunit beta: ACFCLZ_19115.
Enzyme N6-(S-propyldihydrolipoyl)lysine => Enzyme N6-(dihydrolipoyl)lysine + Propanoyl-CoA. Propanoyl-CoA + Enzyme N6-(dihydrolipoyl)lysine <=> CoA + Enzyme N6-(S-propyldihydrolipoyl)lysine (R10998, EC 2.3.1.168). Catalysed by 2-oxoisovalerate dehydrogenase E2 component (dihydrolipoyl transacylase): ACFCLZ_19110.
Enzyme N6-(dihydrolipoyl)lysine => Enzyme N6-(lipoyl)lysine. Enzyme N6-(dihydrolipoyl)lysine + NAD+ <=> Enzyme N6-(lipoyl)lysine + NADH + H+ (R07618, EC 1.8.1.4). Catalysed by dihydrolipoyl dehydrogenase: lpdA (ACFCLZ_02920), lpdA (ACFCLZ_11680).
beta-Alanine <=> 3-Oxopropanoate. beta-Alanine + 2-Oxoglutarate <=> 3-Oxopropanoate + L-Glutamate (R00908, EC 2.6.1.19). Catalysed by 4-aminobutyrate aminotransferase / (S)-3-amino-2-methylpropionate transaminase / 5-aminovalerate transaminase: gabT (ACFCLZ_13900).
Succinate <=> Succinyl-CoA. ATP + Succinate + CoA <=> ADP + Orthophosphate + Succinyl-CoA (R00405, EC 6.2.1.5). Catalysed by succinyl-CoA synthetase alpha subunit: sucD (ACFCLZ_23200); succinyl-CoA synthetase beta subunit: sucC (ACFCLZ_23195).
